Chorismate biosynthesis in Pasteurella multocida subsp. multocida str. Pm70

Class: Metabolic intermediate biosynthesis. Proteins placed by automatic annotation (unreviewed entries).

Sub-pathway: chorismate from D-erythrose 4-phosphate and phosphoenolpyruvate
Step 1 of 7: 3-deoxy-7-phosphoheptulonate synthase (EC 2.5.1.54). Genes: aroF (PM0665, Q9CMY5), aroG (PM0563, Q9CN76)
  D-erythrose 4-phosphate + phosphoenolpyruvate + H2O = 7-phospho-2-dehydro-3-deoxy-D-arabino-heptonate + phosphate [RHEA:14717]
